Cysteine and methionine metabolism - Auxenochlorella protothecoides
KEGG pathway apro00270
Organism: Auxenochlorella protothecoides (Eukaryotes > Plants > Green algae > Trebouxiophyceae)
Genes are placed on KEGG's reference pathway by orthology. The organism may not use every step.
Class: Metabolism > Amino acid metabolism

Cysteine and methionine are sulfur-containing amino acids. Cysteine is synthesized from serine through different pathways in different organism groups. In bacteria and plants, cysteine is converted from serine (via acetylserine) by transfer of hydrogen sulfide. In animals, methionine-derived homocysteine is used as sulfur source and its condensation product with serine (cystathionine) is converted to cysteine. Cysteine is metabolized to pyruvate in multiple routes. Methionine is an essential amino acid, which animals cannot synthesize. In bacteria and plants, methionine is synthesized from aspartate. S-Adenosylmethionine (SAM), synthesized from methionine and ATP, is a methyl group donor in many important transfer reactions including DNA methylation for regulation of gene expression. SAM may also be used to regenerate methionine in the methionine salvage pathway.

Methionine biosynthesis, aspartate => homoserine => methionine (module M00017, complete in this genome)
(1) L-Aspartate => 4-Phospho-L-aspartate. ATP + L-Aspartate <=> ADP + 4-Phospho-L-aspartate (R00480, EC 2.7.2.4). Catalysed by aspartate kinase: F751_2085; bifunctional aspartokinase / homoserine dehydrogenase 1: F751_0982.
(2) 4-Phospho-L-aspartate => L-Aspartate 4-semialdehyde. L-Aspartate 4-semialdehyde + Orthophosphate + NADP+ <=> 4-Phospho-L-aspartate + NADPH + H+ (R02291, EC 1.2.1.11). Catalysed by aspartate-semialdehyde dehydrogenase: F751_3232.
(3) L-Aspartate 4-semialdehyde <=> L-Homoserine. L-Homoserine + NAD+ <=> L-Aspartate 4-semialdehyde + NADH + H+ (R01773, EC 1.1.1.3). Catalysed by homoserine dehydrogenase: F751_4297; bifunctional aspartokinase / homoserine dehydrogenase 1: F751_0982. Alternatively: L-Homoserine + NADP+ <=> L-Aspartate 4-semialdehyde + NADPH + H+ (R01775, EC 1.1.1.3). Catalysed by homoserine dehydrogenase: F751_4297; bifunctional aspartokinase / homoserine dehydrogenase 1: F751_0982.
(4) L-Homoserine <=> O-Succinyl-L-homoserine. Reaction R01777. No gene is listed for this step.
(5) O-Succinyl-L-homoserine => L-Cystathionine. O-Succinyl-L-homoserine + L-Cysteine <=> L-Cystathionine + Succinate (R03260, EC 2.5.1.48). Catalysed by cystathionine gamma-synthase: F751_3191.
(6) From the product of step 3: L-Homoserine => O-Phospho-L-homoserine. ATP + L-Homoserine <=> ADP + O-Phospho-L-homoserine (R01771, EC 2.7.1.39). Catalysed by homoserine kinase: F751_5187.
(7) O-Phospho-L-homoserine => L-Cystathionine. O-Phospho-L-homoserine + L-Cysteine <=> L-Cystathionine + Orthophosphate (R13363, EC 2.5.1.160). Catalysed by plant cystathionine gamma-synthase: F751_3191.
(8) L-Cystathionine => L-Homocysteine. L-Cystathionine + H2O <=> L-Homocysteine + Ammonia + Pyruvate (R01286, EC 4.4.1.13). Catalysed by cysteine-S-conjugate beta-lyase: F751_2313.
(9) L-Homocysteine => L-Methionine. 5-Methyltetrahydrofolate + L-Homocysteine <=> Tetrahydrofolate + L-Methionine (R00946, EC 2.1.1.13). Catalysed by 5-methyltetrahydrofolate--homocysteine methyltransferase: F751_1260. Alternatively: 5-Methyltetrahydropteroyltri-L-glutamate + L-Homocysteine <=> Tetrahydropteroyltri-L-glutamate + L-Methionine (R04405, EC 2.1.1.14). Catalysed by 5-methyltetrahydropteroyltriglutamate--homocysteine methyltransferase: F751_3393.

Cysteine biosynthesis, serine => cysteine (module M00021, complete in this genome)
(1) L-Serine <=> O-Acetyl-L-serine. L-Serine + Acetyl-CoA <=> O-Acetyl-L-serine + CoA (R00586, EC 2.3.1.30). Catalysed by serine O-acetyltransferase: F751_0702, F751_5827, F751_5828.
(2) O-Acetyl-L-serine + Hydrogen sulfide => L-Cysteine. O-Acetyl-L-serine + Hydrogen sulfide <=> L-Cysteine + Acetate (R00897, EC 2.5.1.47). Catalysed by cysteine synthase: F751_0524, F751_1644, F751_3182, F751_4408.

Methionine salvage pathway (module M00034, partly present)
(1) L-Methionine => S-Adenosyl-L-methionine. Orthophosphate + Diphosphate + S-Adenosyl-L-methionine <=> ATP + L-Methionine + H2O (R00177, EC 2.5.1.6). Catalysed by S-adenosylmethionine synthetase: F751_3052.
(2) S-Adenosyl-L-methionine => S-Adenosylmethioninamine. Reaction R00178. No gene is listed for this step.
(3) S-Adenosylmethioninamine => 5'-Methylthioadenosine. S-Adenosylmethioninamine + Putrescine <=> 5'-Methylthioadenosine + Spermidine (R01920, EC 2.5.1.16). Catalysed by spermidine synthase: F751_5676.
(4) 5'-Methylthioadenosine => 5-Methylthio-D-ribose. 5'-Methylthioadenosine + H2O <=> Adenine + 5-Methylthio-D-ribose (R01401, EC 3.2.2.16). Catalysed by 5'-methylthioadenosine nucleosidase: F751_3141.
(5) 5-Methylthio-D-ribose => S-Methyl-5-thio-D-ribose 1-phosphate. ATP + 5-Methylthio-D-ribose <=> ADP + S-Methyl-5-thio-D-ribose 1-phosphate (R04143, EC 2.7.1.100). Catalysed by 5-methylthioribose kinase: F751_1297.
(6) S-Methyl-5-thio-D-ribose 1-phosphate => S-Methyl-5-thio-D-ribulose 1-phosphate. Reaction R04420. No gene is listed for this step.
(7) S-Methyl-5-thio-D-ribulose 1-phosphate => 2,3-Diketo-5-methylthiopentyl-1-phosphate. S-Methyl-5-thio-D-ribulose 1-phosphate <=> 2,3-Diketo-5-methylthiopentyl-1-phosphate + H2O (R07392, EC 4.2.1.109). Catalysed by methylthioribulose 1-phosphate dehydratase / enolase-phosphatase E1: F751_1034.
(8) 2,3-Diketo-5-methylthiopentyl-1-phosphate => 2-Hydroxy-3-keto-5-methylthiopentenyl-1-phosphate. Reaction R07393. No gene is listed for this step.
(9) 2-Hydroxy-3-keto-5-methylthiopentenyl-1-phosphate => 1,2-Dihydroxy-5-(methylthio)pent-1-en-3-one. Reaction R07394. No gene is listed for this step.
- Alternative to steps 8-9: 2,3-Diketo-5-methylthiopentyl-1-phosphate => 1,2-Dihydroxy-5-(methylthio)pent-1-en-3-one. 2,3-Diketo-5-methylthiopentyl-1-phosphate + H2O <=> 1,2-Dihydroxy-5-(methylthio)pent-1-en-3-one + Orthophosphate (R07395, EC 3.1.3.77). Catalysed by methylthioribulose 1-phosphate dehydratase / enolase-phosphatase E1: F751_1034.
(10) 1,2-Dihydroxy-5-(methylthio)pent-1-en-3-one => 4-Methylthio-2-oxobutanoic acid. 1,2-Dihydroxy-5-(methylthio)pent-1-en-3-one + Oxygen <=> 4-Methylthio-2-oxobutanoic acid + Formate (R07364, EC 1.13.11.54). Catalysed by 1,2-dihydroxy-3-keto-5-methylthiopentene dioxygenase: F751_6856.
(11) 4-Methylthio-2-oxobutanoic acid => L-Methionine. Reaction R07396 or R12507. No gene is listed for this step.

Methionine degradation (module M00035, partly present)
(1) L-Methionine => S-Adenosyl-L-methionine. Reaction R00177 (F751_3052), as in step 1 of module M00034.
(2) S-Adenosyl-L-methionine => S-Adenosyl-L-homocysteine. S-Adenosyl-L-methionine + DNA cytosine <=> S-Adenosyl-L-homocysteine + 5-Methylcytosine in DNA (R04858, EC 2.1.1.37). Catalysed by DNA (cytosine-5)-methyltransferase 1: F751_0519.
(3) S-Adenosyl-L-homocysteine => L-Homocysteine. S-Adenosyl-L-homocysteine + H2O <=> Adenosine + L-Homocysteine (R00192, EC 3.13.2.1). Catalysed by adenosylhomocysteinase: F751_3041.
(4) L-Serine + L-Homocysteine => L-Cystathionine. Reaction R01290. No gene is listed for this step.

Further reactions
- L-Methionine => 4-Methylthio-2-oxobutanoic acid. L-Methionine + Indolepyruvate <=> 4-Methylthio-2-oxobutanoic acid + L-Tryptophan (R12055, EC 2.6.1.-). Catalysed by aromatic aminotransferase: F751_3089.
- 1,2-Dihydroxy-5-(methylthio)pent-1-en-3-one => 3-(Methylthio)propanoate. 1,2-Dihydroxy-5-(methylthio)pent-1-en-3-one + Oxygen <=> 3-(Methylthio)propanoate + Formate + CO (R07363, EC 1.13.11.53). Catalysed by 1,2-dihydroxy-3-keto-5-methylthiopentene dioxygenase: F751_6856.
- O-Acetyl-L-homoserine => L-Homocysteine. O-Acetyl-L-homoserine + Thiosulfate + Thioredoxin + H+ <=> L-Homocysteine + Sulfite + Thioredoxin disulfide + Acetate (R02026). Catalysed by cystathionine gamma-synthase: F751_3191.
- O-Acetyl-L-homoserine => L-Cystathionine. O-Acetyl-L-homoserine + L-Cysteine <=> L-Cystathionine + Acetate (R03217, EC 2.5.1.48). Catalysed by cystathionine gamma-synthase: F751_3191.
- O-Succinyl-L-homoserine => 2-Oxobutanoate. O-Succinyl-L-homoserine + H2O <=> 2-Oxobutanoate + Succinate + Ammonia (R00999, EC 2.5.1.48). Catalysed by cystathionine gamma-synthase: F751_3191.
- 2-Oxobutanoate <=> (S)-2-Aminobutanoate. (S)-2-Aminobutanoate + 2-Oxoglutarate <=> 2-Oxobutanoate + L-Glutamate (R10991, EC 2.6.1.42). Catalysed by branched-chain amino acid aminotransferase: F751_2820, F751_4588.
- gamma-L-Glutamyl-L-2-aminobutyrate => Ophthalmate. ATP + gamma-L-Glutamyl-L-2-aminobutyrate + Glycine <=> ADP + Orthophosphate + Ophthalmate (R10994, EC 6.3.2.3). Catalysed by glutathione synthase: F751_5405.
- 2-Oxobutanoate <=> (S)-2-Aminobutanoate. L-Alanine + 2-Oxobutanoate <=> Pyruvate + (S)-2-Aminobutanoate (R10992, EC 2.6.1.44). Catalysed by alanine-glyoxylate transaminase / (R)-3-amino-2-methylpropionate-pyruvate transaminase: F751_4530.
- O-Succinyl-L-homoserine => L-Homocysteine. O-Succinyl-L-homoserine + Hydrogen sulfide <=> L-Homocysteine + Succinate (R01288, EC 2.5.1.48). Catalysed by cystathionine gamma-synthase: F751_3191.
- L-Cysteine <=> Pyruvate. L-Cysteine + H2O <=> Hydrogen sulfide + Pyruvate + Ammonia (R00782, EC 4.4.1.13). Catalysed by cysteine-S-conjugate beta-lyase: F751_2313.
- L-Cysteine => 3-Sulfino-L-alanine. L-Cysteine + Oxygen <=> 3-Sulfino-L-alanine (R00893, EC 1.13.11.20). Catalysed by cysteine dioxygenase: F751_3619.
- 3-Sulfino-L-alanine => 3-Sulfinylpyruvate. 3-Sulfino-L-alanine + 2-Oxoglutarate <=> 3-Sulfinylpyruvate + L-Glutamate (R02619, EC 2.6.1.1). Catalysed by aspartate aminotransferase, chloroplastic: F751_4882; aspartate aminotransferase, cytoplasmic: F751_0301.
- Mercaptopyruvate => Pyruvate. Mercaptopyruvate + Thioredoxin <=> Hydrogen sulfide + Pyruvate + Thioredoxin disulfide (R03105, EC 2.8.1.2). Catalysed by thiosulfate/3-mercaptopyruvate sulfurtransferase: F751_6366.
- L-Cysteine <=> Mercaptopyruvate. L-Cysteine + 2-Oxoglutarate <=> Mercaptopyruvate + Glutamate (R00896, EC 2.6.1.1). Catalysed by aspartate aminotransferase, chloroplastic: F751_4882; aspartate aminotransferase, cytoplasmic: F751_0301.
- L-Cysteate <=> 3-Sulfopyruvate. L-Cysteate + 2-Oxoglutarate <=> 3-Sulfopyruvate + L-Glutamate (R02433, EC 2.6.1.1). Catalysed by aspartate aminotransferase, chloroplastic: F751_4882; aspartate aminotransferase, cytoplasmic: F751_0301.
- D-Cysteine => Pyruvate. D-Cysteine + H2O <=> Hydrogen sulfide + Ammonia + Pyruvate (R01874, EC 4.4.1.15). Catalysed by D-cysteine desulfhydrase: F751_2995, F751_6682.
- L-Cystine => Thiocysteine. L-Cystine + H2O <=> Pyruvate + Ammonia + Thiocysteine (R02408, EC 4.4.1.13). Catalysed by cysteine-S-conjugate beta-lyase: F751_2313.
- O-Phospho-L-serine <=> 3-Phosphonooxypyruvate. O-Phospho-L-serine + 2-Oxoglutarate <=> 3-Phosphonooxypyruvate + L-Glutamate (R04173, EC 2.6.1.52). Catalysed by phosphoserine aminotransferase: F751_5911.
- 3-Phosphonooxypyruvate <=> 3-Phospho-D-glycerate. 3-Phospho-D-glycerate + NAD+ <=> 3-Phosphonooxypyruvate + NADH + H+ (R01513, EC 1.1.1.95). Catalysed by D-3-phosphoglycerate dehydrogenase / 2-oxoglutarate reductase: F751_0057.
- O-Phospho-L-serine => L-Cysteine. O-Phospho-L-serine + Hydrogen sulfide <=> L-Cysteine + Orthophosphate (R07274, EC 2.5.1.47). Catalysed by cysteine synthase: F751_0524, F751_1644, F751_3182, F751_4408.
- (2R)-3-Sulfolactate <=> 3-Sulfopyruvate. (2R)-3-Sulfolactate + NAD+ <=> 3-Sulfopyruvate + NADH + H+ (R07136, EC 1.1.1.37). Catalysed by malate dehydrogenase: F751_0245; malate dehydrogenase: F751_1044, F751_2417, F751_6612.

Compounds on the reference map, across all species
S-Adenosyl-L-methionine; S-Adenosyl-L-homocysteine; Pyruvate; L-Alanine; L-Aspartate; Glutathione; Sulfate; L-Serine; L-Methionine; Sulfite; L-Cysteine; 2-Oxobutanoate; L-Homocysteine; 5'-Methylthioadenosine; 3-Phospho-D-glycerate; L-Homoserine; Hydrogen sulfide; Methanethiol; L-Aspartate 4-semialdehyde; L-Cystine; L-Cysteate; 3-Sulfino-L-alanine; D-Cysteine; Mercaptopyruvate; O-Acetyl-L-serine; O-Phospho-L-serine; O-Acetyl-L-homoserine; O-Phospho-L-homoserine; O-Succinyl-L-homoserine; S-Adenosylmethioninamine; 4-Methylthio-2-oxobutanoic acid; 1-Aminocyclopropane-1-carboxylate; L-Homocystine; Thiocysteine; Dehydroalanine; L-Cystathionine; (S)-2-Aminobutanoate; L-Methionine S-oxide; 4-Phospho-L-aspartate; 5-Methylthio-D-ribose; N-Formylmethionine; 3-Phosphonooxypyruvate; S-Inosyl-L-homocysteine; S-Ribosyl-L-homocysteine; S-Methyl-5-thio-D-ribose 1-phosphate; S-Methyl-5-thio-D-ribulose 1-phosphate; Nicotianamine; Aminoacyl-L-methionine; S-Glutathionyl-L-cysteine; 3-Sulfinylpyruvate; 3-Sulfopyruvate; 3-Mercaptolactate; S-Sulfo-L-cysteine; Ethylene; 3-(Methylthio)propanoate; Sulfur dioxide; 1-Deoxy-D-xylulose 5-phosphate; HSO3-; (S)-3-Sulfolactate; (2R)-3-Sulfolactate; 1,2-Dihydroxy-5-(methylthio)pent-1-en-3-one; 2,3-Diketo-5-methylthiopentyl-1-phosphate; 2-Hydroxy-3-keto-5-methylthiopentenyl-1-phosphate; N-Acyl-L-homoserine lactone; 5'-S-Methyl-5'-thioinosine; gamma-L-Glutamyl-L-2-aminobutyrate; Ophthalmate; S-Methyl-1-thio-D-xylulose 5-phosphate

Modules complete in this genome
- Cysteine biosynthesis, serine => cysteine (M00021)
- Methionine biosynthesis, aspartate => homoserine => methionine (M00017)

Related pathways
- Glycolysis / Gluconeogenesis; Alanine, aspartate and glutamate metabolism; Glycine, serine and threonine metabolism; Valine, leucine and isoleucine biosynthesis; Taurine and hypotaurine metabolism; Glutathione metabolism; Pyruvate metabolism; Propanoate metabolism; Pantothenate and CoA biosynthesis; Terpenoid backbone biosynthesis; Sulfur metabolism
